Tetrahydrofolate biosynthesis II

Organism: Vicia faba var. faba
Source: Plant Reactome R-VFA-1119523; GO: tetrahydrofolate biosynthetic process (GO:0046654)

Inferred computationally, by protein orthology, from the curated rice pathway; names of forms and residue numbers follow that pathway's proteins.

Part of: Cofactor biosyntheses

Steps, following the curated links (steps without a link are placed after those that make their inputs):

1. dihydroneopterin aldolase
Reaction: dihydroneopterin -> glycolaldehyde + 6-hydroxymethyl-dihydropterin
Compartment: cytosol
Catalysed by: Vfaba.Hedin2.R1.5g155040, dihydroneopterin aldolase activity (EC 4.1.2.25)
Where:
  dihydroneopterin = 7,8-dihydroneopterin
Next: step 2

2. 2-amino-4-hydroxy-6-hydroxymethyldihydropteridine pyrophosphokinase
Reaction: 6-hydroxymethyl-dihydropterin + ATP -> 2-amino-4-hydroxy-6-hydroxymethyl-7,8-dihydropteridine diphosphate + AMP
Compartment: cytosol
Catalysed by: Vfaba.Hedin2.R1.1g331200, 2-amino-4-hydroxy-6-hydroxymethyldihydropteridine diphosphokinase activity (EC 2.7.6.3)
Where:
  2-amino-4-hydroxy-6-hydroxymethyl-7,8-dihydropteridine diphosphate = (2-amino-4-hydroxy-7,8-dihydropteridin-6-yl)methyl trihydrogen diphosphate
Next: step 3

3. Dihydropteroate synthase
Reaction: ABENZ + 2-amino-4-hydroxy-6-hydroxymethyl-7,8-dihydropteridine diphosphate -> 7,8-dihydropteroate + PPi
Compartment: cytosol
Catalysed by: dihydropteroate synthase, dihydropteroate synthase activity (EC 2.5.1.15)
Where:
  ABENZ = 4-aminobenzoic acid
  7,8-dihydropteroate = 7,8-dihydropteroic acid
  dihydropteroate synthase = any of Vfaba.Hedin2.R1.1g331200, Vfaba.Hedin2.R1.3g159800

4. dihydrofolate reductase
Reaction: DHF + NADPH + H+ -> NADP+ + THF
Compartment: cytosol
Catalysed by: Homologues of bifunctional dihydrofolate reductase-thymidylate synthase (LOC_OS12G26060.1), dihydrofolate reductase activity (EC 1.5.1.3)
Where:
  DHF = dihydrofolate(2-)
  THF = (6S)-5,6,7,8-tetrahydrofolate(2-)
  Homologues of bifunctional dihydrofolate reductase-thymidylate synthase (LOC_OS12G26060.1) = any of Vfaba.Hedin2.R1.Ung013360, Vfaba.Hedin2.R1.6g053760
Next: step 6, step 5
Leads on, in another pathway, to: Glycine hydroxymethyltransferase (in Glycine biosynthesis I); Glycine hydroxymethyltransferase II (in Folate polyglutamylation I)

5. tetrahydrofolate synthase
Reaction: ATP + L-Glu + THF -> ADP + Pi + THF-L-glutamate
Compartment: cytosol
Catalysed by: tetrahydrofolate synthase, tetrahydrofolylpolyglutamate synthase activity (EC 6.3.2.17)
Where:
  L-Glu = L-glutamate(1-)
  THF-L-glutamate = 5,6,7,8-tetrahydrofolyl-L-glutamic acid
  tetrahydrofolate synthase = any of Homologues of folylpolyglutamate synthetase (LOC_OS10G35940.1), Vfaba.Hedin2.R1.6g170720
  Homologues of folylpolyglutamate synthetase (LOC_OS10G35940.1) = any of Vfaba.Hedin2.R1.2g074320, Vfaba.Hedin2.R1.1g243680

6. folylpolyglutamate synthetase
Reaction: ATP + a tetrahydrofolate polyglutamate + L-Glu -> ADP + Pi + a tetrahydrofolate polyglutamate
Compartment: cytosol
Catalysed by: tetrahydrofolate synthase, tetrahydrofolylpolyglutamate synthase activity (EC 6.3.2.17)
Follows, from another pathway: Glycine hydroxymethyltransferase (in Glycine biosynthesis I)

7. an N10-formyl-tetrahydrofolate+ADP+phosphate->a tetrahydrofolate polyglutamate+ATP+formate
Reaction: an N10-formyl-tetrahydrofolate + ADP + Pi -> a tetrahydrofolate polyglutamate + ATP + HCOOH
Compartment: cytosol
Catalysed by: Vfaba.Hedin2.R1.3g000120
Where:
  HCOOH = formate

Members (9): Vfaba.Hedin2.R1.1g243680, Vfaba.Hedin2.R1.1g331200, Vfaba.Hedin2.R1.2g074320, Vfaba.Hedin2.R1.3g000120, Vfaba.Hedin2.R1.3g159800, Vfaba.Hedin2.R1.5g155040, Vfaba.Hedin2.R1.6g053760, Vfaba.Hedin2.R1.6g170720, Vfaba.Hedin2.R1.Ung013360